One subsystem of EMBL GEMs Streptococcus porci DSM 23759, a genome-scale metabolic model of Streptococcus porci DSM 23759: 6 reactions and 8 genes.
The model file names no subsystems; reactions are grouped by the subsystem or pathway that their identifiers have in BiGG, VMH, KEGG or MetaCyc, so a group may be only a fragment of its pathway.

reaction | equation | compartment | EC | gene rule | PMID
Acetate kinase | Acetate + ATP ⇌ Acetyl phosphate + ADP | cytosol | 2.7.2.15 | WP_027973660.1 | -
Phosphotransacetylase | Acetyl-CoA + Phosphate ⇌ Acetyl phosphate + CoA | cytosol | 2.3.1.8 | WP_027972881.1 | -
Alcohol dehydrogenase (ethanol) | Ethanol + NAD+ ⇌ Acetaldehyde + H+ + NADH | cytosol | 1.1.1.71 | WP_027972912.1 | -
Acetaldehyde dehydrogenase (acetylating) | Acetaldehyde + CoA + NAD+ ⇌ Acetyl-CoA + H+ + NADH | cytosol | 1.2.1.10 | WP_027974071.1 | -
Oxaloacetate decarboxylase | H+ + Oxaloacetate → CO2 + Pyruvate | cytosol | 4.1.1.3 | WP_027974547.1 or (WP_027974547.1 and WP_027974550.1) | -
Pyruvate formate lyase | CoA + Pyruvate → Acetyl-CoA + Formate | cytosol | 2.3.1.54 | WP_027974281.1 or (WP_027974281.1 and WP_027974471.1) | -

Subsystem: Pyruvate metabolism